Lipoprotein biosynthesis (diacylglyceryl transfer) in Pseudoalteromonas ruthenica

Class: Protein modification. Proteins placed by automatic annotation (unreviewed entries).

Member: phosphatidylglycerol--prolipoprotein diacylglyceryl transferase (EC 2.5.1.145). Genes: lgt (TW72_15355, A0A0F4PYZ9)
  L-cysteinyl-[prolipoprotein] + a 1,2-diacyl-sn-glycero-3-phospho-(1'-sn-glycerol) = an S-1,2-diacyl-sn-glyceryl-L-cysteinyl-[prolipoprotein] + sn-glycerol 1-phosphate + H(+) [RHEA:56712]
